Cholesterol biosynthesis III (via desmosterol)

Organism: Vitis vinifera
Source: Plant Reactome R-VVN-1119439; GO: obsolete cholesterol biosynthetic process via desmosterol (GO:0033489)

Inferred computationally, by protein orthology, from the curated rice pathway; names of forms and residue numbers follow that pathway's proteins.

Parent pathway: Fatty acid and lipid metabolism

Steps, following the curated links (steps without a link are placed after those that make their inputs):

(1) 4,4-dimethyl-5alpha-cholesta-8,24-dien-3-beta-ol+NAD(P)H+O2->4alpha-hydroxymethyl-4beta-methyl-5alpha-cholesta-8,24-dien-3beta-ol+NAD(P)++H2O
Inputs: 4,4-dimethyl-5alpha-cholesta-8,24-dien-3-beta-ol + NAD(P)H + O2
Outputs: 4alpha-hydroxymethyl-4beta-methyl-5alpha-cholesta-8,24-dien-3beta-ol + NAD(P)+ + H2O
Compartment: cytosol
Where:
  NAD(P)H = any of NADH, NADPH
  NAD(P)+ = any of NAD+, NADP+
Followed by: step 2

(2) 4alpha-hydroxymethyl-4beta-methyl-5alpha-cholesta-8,24-dien-3beta-ol+NAD(P)H+O2->4alpha-formyl-4beta-methyl-5alpha-cholesta-8,24-dien-3beta-ol+NAD(P)++H2O
Inputs: 4alpha-hydroxymethyl-4beta-methyl-5alpha-cholesta-8,24-dien-3beta-ol + O2 + NAD(P)H
Outputs: 4alpha-formyl-4beta-methyl-5alpha-cholesta-8,24-dien-3beta-ol + NAD(P)+ + 2 H2O
Compartment: cytosol
Followed by: step 3

(3) 4alpha-formyl-4beta-methyl-5alpha-cholesta-8,24-dien-3beta-ol+NAD(P)H+O2->4alpha-carboxy-4beta-methyl-5alpha-cholesta-8,24-dien-3beta-ol+NAD(P)++H2O
Inputs: 4alpha-formyl-4beta-methyl-5alpha-cholesta-8,24-dien-3beta-ol + NAD(P)H + O2
Outputs: 4alpha-carboxy-4beta-methyl-5alpha-cholesta-8,24-dien-3beta-ol + NAD(P)+ + H2O
Compartment: cytosol
Catalyst: Homologues of fatty acid hydroxylase (LOC_OS11G48020.1), C-4 methylsterol oxidase activity (EC 1.14.18.9)
Where:
  Homologues of fatty acid hydroxylase (LOC_OS11G48020.1) = any of Vitvi13g00345, Vitvi06g00534

(4) 4-alpha-methyl zymosterol+NAD(P)H+O2->4alpha-hydroxymethyl-5alpha-cholesta-8,24-dien-3beta-ol+NAD(P)++H2O
Inputs: 4-alpha-methyl zymosterol + NAD(P)H + O2
Outputs: 4alpha-hydroxymethyl-5alpha-cholesta-8,24-dien-3beta-ol + NAD(P)+ + H2O
Compartment: cytosol
Followed by: step 5

(5) 4alpha-hydroxymethyl-5alpha-cholesta-8,24-dien-3beta-ol+NAD(P)H+O2->4alpha-formyl-5alpha-cholesta-8,24-dien-3beta-ol+NAD(P)++H2O
Inputs: 4alpha-hydroxymethyl-5alpha-cholesta-8,24-dien-3beta-ol + NAD(P)H + O2
Outputs: 4alpha-formyl-5alpha-cholesta-8,24-dien-3beta-ol + NAD(P)+ + 2 H2O
Compartment: cytosol
Followed by: step 6

(6) 4alpha-formyl-5alpha-cholesta-8,24-dien-3beta-ol+NAD(P)H+O2->4alpha-carboxy-5alpha-cholesta-8,24-dien-3beta-ol+NAD(P)++H2O
Inputs: 4alpha-formyl-5alpha-cholesta-8,24-dien-3beta-ol + NAD(P)H + O2
Outputs: 4alpha-carboxy-5alpha-cholesta-8,24-dien-3beta-ol + NAD(P)+ + H2O
Compartment: cytosol

(7) Farnesyl-diphosphate farnesyltransferase
Inputs: FAPP
Outputs: PPi + PSQPP
Compartment: cytosol
Catalyst: Vitvi03g00034, obsolete farnesyl-diphosphate farnesyltransferase activity (EC 2.5.1.21)
Where:
  FAPP = 2-trans,6-trans-farnesyl diphosphate(3-)
  PSQPP = presqualene diphosphate
Followed by: step 8

(8) presqualene diphosphate+NAD(P)H->squalene+NAD(P)++diphosphate
Inputs: PSQPP + NAD(P)H
Outputs: SQNE + NAD(P)+ + PPi
Compartment: cytosol
Catalyst: Vitvi03g00034, obsolete farnesyl-diphosphate farnesyltransferase activity (EC 2.5.1.21)
Where:
  SQNE = squalene

(9) zymosterol->5alpha-cholesta-7,24-dien-3beta-ol
Inputs: ZSOL
Outputs: 5alpha-cholesta-7,24-dien-3beta-ol
Compartment: cytosol
Catalyst: Vitvi06g00213, cholestenol delta-isomerase activity (EC 5.3.3.5)
Where:
  ZSOL = zymosterol

Genes (4): Vitvi03g00034, Vitvi06g00213, Vitvi06g00534, Vitvi13g00345